One subsystem of AGORA2 Bacteroides stercoris ERR2230103, a genome-scale metabolic model of Bacteroides stercoris ERR2230103, version 2.01: 3 reactions and 2 genes.

1. diaminopimelate decarboxylase, EC 4.1.1.20
   meso-2,6-Diaminoheptanedioate + H+ -> CO2 + L-lysine  (cytosol)
   Genes: ERR2230103.contigs.RAST.CDS.2288
   MetaNetX MNXR1430

2. Lysine 2,3-aminomutase (EC 5.4.3.2)
   L-lysine <-> (3S)-3,6-Diaminohexanoate  (cytosol)
   Genes: ERR2230103.contigs.RAST.CDS.2453
   MetaNetX MNXR3345

3. L-2-Amino-6-oxopimelate conversion to 2,3,4,5-Tetrahydrodipicolinate (spontaneous)
   L-2-Amino-6-oxopimelate -> H2O + H+ + 2,3,4,5-Tetrahydrodipicolinate  (cytosol)
   MetaNetX MNXR15641

Subsystem: Lysine metabolism